L-valine biosynthesis in Carboxydothermus pertinax

Class: Amino-acid biosynthesis. Proteins placed by automatic annotation (unreviewed entries).

Sub-pathway: L-valine from pyruvate
Step 1 of 4: acetolactate synthase (EC 2.2.1.6). Genes: cpu_09700 (A0A1L8CU64), cpu_09730 (A0A1L8CU71), cpu_09720 (A0A1L8CU84), cpu_11820 (A0A1L8CUU5)
  2 pyruvate + H(+) = (2S)-2-acetolactate + CO2 [RHEA:25249]
Step 2 of 4: ketol-acid reductoisomerase (NADP(+)) (EC 1.1.1.86); ketol-acid reductoisomerase [NAD(P)(+)] (EC 1.1.1.383). Genes: ilvC (cpu_09710, A0A1L8CU85)
  (2R)-2,3-dihydroxy-3-methylbutanoate + NADP(+) = (2S)-2-acetolactate + NADPH + H(+) [RHEA:22068]
  (2R,3R)-2,3-dihydroxy-3-methylpentanoate + NADP(+) = (S)-2-ethyl-2-hydroxy-3-oxobutanoate + NADPH + H(+) [RHEA:13493]
Step 3 of 4: dihydroxy-acid dehydratase (EC 4.2.1.9). Genes: ilvD (cpu_09740, A0A1L8CUB5)
  (2R)-2,3-dihydroxy-3-methylbutanoate = 3-methyl-2-oxobutanoate + H2O [RHEA:24809]
  (2R,3R)-2,3-dihydroxy-3-methylpentanoate = (S)-3-methyl-2-oxopentanoate + H2O [RHEA:27694]
Step 4 of 4: branched-chain-amino-acid transaminase (EC 2.6.1.42). Genes: ilvE (cpu_09750, A0A1L8CU48)
  L-leucine + 2-oxoglutarate = 4-methyl-2-oxopentanoate + L-glutamate [RHEA:18321]
  L-valine + 2-oxoglutarate = 3-methyl-2-oxobutanoate + L-glutamate [RHEA:24813]
  L-isoleucine + 2-oxoglutarate = (S)-3-methyl-2-oxopentanoate + L-glutamate [RHEA:24801]
